L-methionine biosynthesis via salvage pathway in Paenibacillus endophyticus

Class: Amino-acid biosynthesis. Proteins placed by automatic annotation (unreviewed entries).

Sub-pathway: S-methyl-5-thio-alpha-D-ribose 1-phosphate from S-methyl-5'-thioadenosine (hydrolase route)
Step 2 of 2: S-methyl-5-thioribose kinase (EC 2.7.1.100). Genes: mtnK (FHS16_005102, A0A7W5GD26)
  5-(methylsulfanyl)-D-ribose + ATP = 5-(methylsulfanyl)-alpha-D-ribose 1-phosphate + ADP + H(+) [RHEA:22312]

Sub-pathway: L-methionine from S-methyl-5-thio-alpha-D-ribose 1-phosphate
Step 1 of 6: S-methyl-5-thioribose-1-phosphate isomerase (EC 5.3.1.23). Genes: mtnA (FHS16_005103, A0A7W5GC53)
  5-(methylsulfanyl)-alpha-D-ribose 1-phosphate = 5-(methylsulfanyl)-D-ribulose 1-phosphate [RHEA:19989]
Step 2 of 6: methylthioribulose 1-phosphate dehydratase (EC 4.2.1.109). Genes: mtnB (FHS16_001836, A0A7W5C614)
  5-(methylsulfanyl)-D-ribulose 1-phosphate = 5-methylsulfanyl-2,3-dioxopentyl phosphate + H2O [RHEA:15549]
Step 4 of 6: 2-hydroxy-3-keto-5-methylthiopentenyl-1-phosphate phosphatase (EC 3.1.3.87). Genes: mtnX (FHS16_001835, A0A7W5C813)
  2-hydroxy-5-methylsulfanyl-3-oxopent-1-enyl phosphate + H2O = 1,2-dihydroxy-5-(methylsulfanyl)pent-1-en-3-one + phosphate [RHEA:14481]
Step 5 of 6: acireductone dioxygenase (Ni(2+)-requiring) (EC 1.13.11.53); acireductone dioxygenase (Fe(2+)-requiring) (EC 1.13.11.54). Genes: mtnD (FHS16_001701, A0A7W5C5S0)
  1,2-dihydroxy-5-(methylsulfanyl)pent-1-en-3-one + O2 = 3-(methylsulfanyl)propanoate + CO + formate + 2 H(+) [RHEA:14161]
  1,2-dihydroxy-5-(methylsulfanyl)pent-1-en-3-one + O2 = 4-methylsulfanyl-2-oxobutanoate + formate + 2 H(+) [RHEA:24504]
Step 5 of 6: acireductone dioxygenase (Fe(2+)-requiring) (EC 1.13.11.54); acireductone dioxygenase (Ni(2+)-requiring) (EC 1.13.11.53). Genes: mtnD (FHS16_005988, A0A7W5CDZ1)
  1,2-dihydroxy-5-(methylsulfanyl)pent-1-en-3-one + O2 = 4-methylsulfanyl-2-oxobutanoate + formate + 2 H(+) [RHEA:24504]
  1,2-dihydroxy-5-(methylsulfanyl)pent-1-en-3-one + O2 = 3-(methylsulfanyl)propanoate + CO + formate + 2 H(+) [RHEA:14161]

Not placed at a step:
Other members. Genes: FHS16_002309 (A0A7W5C701)
